FMN biosynthesis in Ruminiclostridium cellulolyticum H10

Class: Cofactor biosynthesis. Proteins placed by automatic annotation (unreviewed entries).

Sub-pathway: FMN from riboflavin (ATP route)
Step 1 of 1: riboflavin kinase (EC 2.7.1.26); FAD synthase (EC 2.7.7.2). Genes: Ccel_0461 (B8I6F1)
  riboflavin + ATP = FMN + ADP + H(+) [RHEA:14357]
  FMN + ATP + H(+) = FAD + diphosphate [RHEA:17237]
